Organism: Zoysia japonica ssp. nagirizaki
Source: MapMan bin assignment (PLAZA 5.0)

Import karyopherin (4):
Zjn_sc00043.1.g01720.1.sm.mkhc, Zjn_sc00024.1.g01140.1.sm.mkhc, Zjn_sc00016.1.g04020.1.sm.mkhc, Zjn_sc00005.1.g08880.1.sm.mkhc

Export karyopherin (1):
Zjn_sc00001.1.g03900.1.am.mkhc

Karyopherin (1):
Zjn_sc00020.1.g05250.1.sm.mkhc

Karyopherin (1):
Zjn_sc00054.1.g01330.1.am.mkhc

Export karyopherin (1):
Zjn_sc00184.1.g00130.1.sm.mkhc

Karyopherin (1):
Zjn_sc00094.1.g00670.1.sm.mkhc

Karyopherin (1):
Zjn_sc00665.1.g00010.1.sm.mkhc

Import karyopherin (3):
Zjn_sc00128.1.g00820.1.sm.mkhc Zjn_sc00016.1.g00410.1.sm.mkhc Zjn_sc00098.1.g00810.1.am.mkhc

Import karyopherin (1):
Zjn_sc00023.1.g07300.1.sm.mkhc

Import karyopherin (3):
Zjn_sc00014.1.g01200.1.sm.mkhc Zjn_sc00001.1.g06020.1.am.mkhc Zjn_sc00008.1.g10150.1.sm.mkhc

Import karyopherin (1):
Zjn_sc00001.1.g00200.1.am.mkhc

Import karyopherin (2):
Zjn_sc00006.1.g06520.1.sm.mkhc, Zjn_sc00117.1.g00300.1.sm.mkhc

Export karyopherin (1):
Zjn_sc00013.1.g10480.1.am.mkhc

MapMan bin: Protein translocation > nucleus > nucleocytoplasmic transport > cargo receptor activities
Identifier: 23.5.1.2
Parent bin: Protein translocation > nucleus > nucleocytoplasmic transport
Child terms with annotated genes: Protein translocation > nucleus > nucleocytoplasmic transport > cargo receptor activities > import karyopherin (IMPA) (4); Protein translocation > nucleus > nucleocytoplasmic transport > cargo receptor activities > export karyopherin (XPO3/XPOT) (1); Protein translocation > nucleus > nucleocytoplasmic transport > cargo receptor activities > transport karyopherin (XPO4) (1); Protein translocation > nucleus > nucleocytoplasmic transport > cargo receptor activities > transport karyopherin (XPO5) (1); Protein translocation > nucleus > nucleocytoplasmic transport > cargo receptor activities > export karyopherin (XPO7) (1); Protein translocation > nucleus > nucleocytoplasmic transport > cargo receptor activities > transport karyopherin (TNPO3) (1); Protein translocation > nucleus > nucleocytoplasmic transport > cargo receptor activities > transport karyopherin (PLANTKAP) (1); Protein translocation > nucleus > nucleocytoplasmic transport > cargo receptor activities > import karyopherin (IMB1) (3); Protein translocation > nucleus > nucleocytoplasmic transport > cargo receptor activities > import karyopherin (IMB2) (1); Protein translocation > nucleus > nucleocytoplasmic transport > cargo receptor activities > import karyopherin (IMB3) (3); Protein translocation > nucleus > nucleocytoplasmic transport > cargo receptor activities > import karyopherin (KA120) (1); Protein translocation > nucleus > nucleocytoplasmic transport > cargo receptor activities > import karyopherin (SAD2/EMA1) (2); Protein translocation > nucleus > nucleocytoplasmic transport > cargo receptor activities > export karyopherin (XPO1) (1)
